Organism: Solanum lycopersicum
Source: MapMan bin assignment (PLAZA 5.0)

Genes assigned to this bin (3):
- Solyc06g069670.4
- Solyc07g005480.3
- Solyc08g075650.3

MapMan bin: Cytoskeleton organisation > microfilament network > actin polymerisation > formin actin filament elongation factor activities > group-II formin
Identifier: 20.2.2.6.2
Parent bin: Cytoskeleton organisation > microfilament network > actin polymerisation > formin actin filament elongation factor activities
